Organism: Aggregatibacter segnis ATCC 33393. Proteins placed by automatic annotation (unreviewed entries).

Sub-pathway: L-cysteine from L-serine
Step 1 of 2: serine O-acetyltransferase (EC 2.3.1.30). Genes: cysE (HMPREF9064_1917, E6L0L3)
  L-serine + acetyl-CoA = O-acetyl-L-serine + CoA [RHEA:24560]
Step 2 of 2: cysteine synthase (EC 2.5.1.47). Genes: cysK (HMPREF9064_1507, E6KZG5)
  O-acetyl-L-serine + hydrogen sulfide = L-cysteine + acetate [RHEA:14829]

Pathway: L-cysteine biosynthesis (amino-acid biosynthesis) in Aggregatibacter segnis ATCC 33393.
